Organism: Paracoccus aestuarii. Proteins placed by automatic annotation (unreviewed entries).

Member: pyrroloquinoline-quinone synthase (EC 1.3.3.11). Genes: pqqC (D3P06_05870, A0A418ZZ02)
  6-(2-amino-2-carboxyethyl)-7,8-dioxo-1,2,3,4,7,8-hexahydroquinoline-2,4-dicarboxylate + 3 O2 = pyrroloquinoline quinone + 2 H2O2 + 2 H2O + H(+) [RHEA:10692]
Member: PqqA peptide cyclase (EC 1.21.98.4). Genes: pqqE (D3P06_05880, A0A418ZZ42)
  [PQQ precursor protein] + S-adenosyl-L-methionine = E-Y cross-linked-[PQQ precursor protein] + 5'-deoxyadenosine + L-methionine + H(+) [RHEA:56836]
Other members. Genes: pqqD (D3P06_05875, A0A418ZYX9), pqqA (D3P06_05860, A0A418ZYY5), pqqB (D3P06_05865, A0A418ZZ41)

Pathway: pyrroloquinoline quinone biosynthesis (cofactor biosynthesis) in Paracoccus aestuarii.
